KDO(2)-lipid A biosynthesis in Hydrogenophaga intermedia

Class: Glycolipid biosynthesis. Proteins placed by automatic annotation (unreviewed entries).

Other members. Genes: acpP_1 (BN948_00084, A0A1L1PCI8)
